MapMan bin: Multi-process regulation > phosphatidylinositol and inositol phosphate system > biosynthesis > phosphatidylinositol kinase activities > phosphatidylinositol 4-kinase complex
Species: Solanum lycopersicum
Database: MapMan bin assignment (MapMan store resource 539)
Identifier: 27.6.1.4.3
Parent bin: Multi-process regulation > phosphatidylinositol and inositol phosphate system > biosynthesis > phosphatidylinositol kinase activities
Child terms with annotated genes: Multi-process regulation > phosphatidylinositol and inositol phosphate system > biosynthesis > phosphatidylinositol kinase activities > phosphatidylinositol 4-kinase complex > catalytic component PI4K-alpha (1); Multi-process regulation > phosphatidylinositol and inositol phosphate system > biosynthesis > phosphatidylinositol kinase activities > phosphatidylinositol 4-kinase complex > component NPG (5); Multi-process regulation > phosphatidylinositol and inositol phosphate system > biosynthesis > phosphatidylinositol kinase activities > phosphatidylinositol 4-kinase complex > component HYC (1); Multi-process regulation > phosphatidylinositol and inositol phosphate system > biosynthesis > phosphatidylinositol kinase activities > phosphatidylinositol 4-kinase complex > component EFOP (4)

Multi-process regulation > phosphatidylinositol and inositol phosphate system > biosynthesis > phosphatidylinositol kinase activities > phosphatidylinositol 4-kinase complex > catalytic component PI4K-alpha (1):
- Solyc11g043120

Multi-process regulation > phosphatidylinositol and inositol phosphate system > biosynthesis > phosphatidylinositol kinase activities > phosphatidylinositol 4-kinase complex > component NPG (5):
LOC101244087, LOC101248015, LOC101258948, LOC101264727, Solyc09g072650

Multi-process regulation > phosphatidylinositol and inositol phosphate system > biosynthesis > phosphatidylinositol kinase activities > phosphatidylinositol 4-kinase complex > component HYC (1):
LOC101263661

Multi-process regulation > phosphatidylinositol and inositol phosphate system > biosynthesis > phosphatidylinositol kinase activities > phosphatidylinositol 4-kinase complex > component EFOP (4):
- LOC101246912 (protein SEMI-ROLLED LEAF 2)
- LOC101249681 (protein SEMI-ROLLED LEAF 2)
- LOC101250362 (protein SEMI-ROLLED LEAF 2)
- Solyc01g087440
